Organism: Segnochrobactrum spirostomi. Proteins placed by automatic annotation (unreviewed entries).

Sub-pathway: 1-deoxy-D-xylulose 5-phosphate from D-glyceraldehyde 3-phosphate and pyruvate
Step 1 of 1: 1-deoxy-D-xylulose-5-phosphate synthase (EC 2.2.1.7). Genes: dxs (F0357_01665, A0A6A7XZQ8)
  D-glyceraldehyde 3-phosphate + pyruvate + H(+) = 1-deoxy-D-xylulose 5-phosphate + CO2 [RHEA:12605]

Pathway: 1-deoxy-D-xylulose 5-phosphate biosynthesis (metabolic intermediate biosynthesis) in Segnochrobactrum spirostomi.
